A KEGG organism pathway
Organism: Candidatus Niyogiibacteriota bacterium NC_groundwater_707_Ag_S-0.2um_45_26 (Prokaryotes > Bacteria > Bacteria incertae sedis > Bacteria candidate phyla)
The steps and any description are KEGG's general ones. This genome's genes are matched to them by orthology.
Only part of this genome's gene assignments is listed here.

[Reaction sequence 1 (genes listed for only part of it)]
Step 1: L-Arginine => Agmatine. Reaction R00566.
Step 2: Agmatine => Putrescine. Reaction R01157.
Step 3: New starting compound: S-Adenosyl-L-methionine => S-Adenosylmethioninamine. S-Adenosyl-L-methionine + H+ <=> S-Adenosylmethioninamine + CO2 (R00178, EC 4.1.1.50). Catalysed by S-adenosylmethionine decarboxylase: speD (HYY55_00875).
Step 4: S-Adenosylmethioninamine + Putrescine => Spermidine. S-Adenosylmethioninamine + Putrescine <=> 5'-Methylthioadenosine + Spermidine (R01920, EC 2.5.1.16). Catalysed by spermidine synthase: speE (HYY55_00880).

The pathway described above: Arginine and proline metabolism - Candidatus Niyogiibacteriota bacterium NC_groundwater_707_Ag_S-0.2um_45_26
KEGG pathway nbn00330
Class: Metabolism > Amino acid metabolism
